Pantothenate and CoA biosynthesis - Onychostoma macrolepis
KEGG pathway omc00770
Organism: Onychostoma macrolepis (Eukaryotes > Animals > Fishes > Cypriniformes)
Derived from the reference map by orthology, which does not show that the pathway is active here.
Class: Metabolism > Metabolism of cofactors and vitamins

Coenzyme A biosynthesis, pantothenate => CoA (module M00120, complete in this genome)
Step 1: Pantothenate => D-4'-Phosphopantothenate. ATP + Pantothenate <=> ADP + D-4'-Phosphopantothenate (R03018, EC 2.7.1.33). Catalysed by type II pantothenate kinase: pank1a (131523265), pank1b (131550807), pank2 (131552596).
Step 2: D-4'-Phosphopantothenate => (R)-4'-Phosphopantothenoyl-L-cysteine. ATP + D-4'-Phosphopantothenate + L-Cysteine <=> AMP + Diphosphate + (R)-4'-Phosphopantothenoyl-L-cysteine (R04230, EC 6.3.2.51). Catalysed by phosphopantothenate---cysteine ligase (ATP): ppcs (131549850).
Step 3: (R)-4'-Phosphopantothenoyl-L-cysteine => Pantetheine 4'-phosphate. (R)-4'-Phosphopantothenoyl-L-cysteine <=> Pantetheine 4'-phosphate + CO2 (R03269, EC 4.1.1.36). Catalysed by phosphopantothenoylcysteine decarboxylase: ppcdc (131524470).
Step 4: Pantetheine 4'-phosphate <=> Dephospho-CoA. ATP + Pantetheine 4'-phosphate <=> Diphosphate + Dephospho-CoA (R03035, EC 2.7.7.3). Catalysed by phosphopantetheine adenylyltransferase / dephospho-CoA kinase: coasy (131532992).
Step 5: Dephospho-CoA => CoA. ATP + Dephospho-CoA <=> ADP + CoA (R00130, EC 2.7.1.24). Catalysed by dephospho-CoA kinase: dcakd (131533016); phosphopantetheine adenylyltransferase / dephospho-CoA kinase: coasy.

Pyrimidine degradation, uracil => beta-alanine, thymine => 3-aminoisobutanoate (module M00046, complete in this genome)
Step 1: Uracil <=> 5,6-Dihydrouracil. 5,6-Dihydrouracil + NADP+ <=> Uracil + NADPH + H+ (R00978, EC 1.3.1.2). Catalysed by dihydropyrimidine dehydrogenase (NADP+): dpydb (131532634), dpyda.1 (131533613).
Step 2: 5,6-Dihydrouracil => 3-Ureidopropionate. 5,6-Dihydrouracil + H2O <=> 3-Ureidopropionate (R02269, EC 3.5.2.2). Catalysed by dihydropyrimidinase: dpys (131522188).
Step 3: 3-Ureidopropionate => beta-Alanine. 3-Ureidopropionate + H2O <=> beta-Alanine + CO2 + Ammonia (R00905, EC 3.5.1.6). Catalysed by beta-ureidopropionase: upb1 (131545580).
Step 4: New starting compound: Thymine => (R)-5,6-Dihydrothymine. (R)-5,6-Dihydrothymine + NADP+ <=> Thymine + NADPH + H+ (R01415, EC 1.3.1.2). Catalysed by dihydropyrimidine dehydrogenase (NADP+): dpydb, dpyda.1.
Step 5: (R)-5,6-Dihydrothymine => (R)-3-Ureidoisobutyrate. (R)-5,6-Dihydrothymine + H2O <=> (R)-3-Ureidoisobutyrate (R03055, EC 3.5.2.2). Catalysed by dihydropyrimidinase: dpys.
Step 6: (R)-3-Ureidoisobutyrate => (R)-3-Amino-2-methylpropanoate. (R)-3-Ureidoisobutyrate + H2O <=> (R)-3-Amino-2-methylpropanoate + CO2 + Ammonia (R04666, EC 3.5.1.6). Catalysed by beta-ureidopropionase: upb1.

Further reactions
- L-Valine <=> 3-Methyl-2-oxobutanoic acid. L-Valine + 2-Oxoglutarate <=> 3-Methyl-2-oxobutanoic acid + L-Glutamate (R01214, EC 2.6.1.42). Catalysed by branched-chain amino acid aminotransferase: bcat2 (131535988), bcat1 (131539273).
- L-Aspartate => beta-Alanine. L-Aspartate <=> beta-Alanine + CO2 (R00489, EC 4.1.1.11). Catalysed by sulfinoalanine decarboxylase / aspartate 1-decarboxylase: csad (131531546).
- 3-Aminopropanal => beta-Alanine. 3-Aminopropanal + NAD+ + H2O <=> beta-Alanine + NADH + H+ (R00904, EC 1.2.1.3). Catalysed by aldehyde dehydrogenase (NAD+): 131541617, aldh3a2a (131520501), aldh3a1 (131520502), aldh16a1 (131537282), aldh3a2b (131528443).
- Pantetheine 4'-phosphate <=> Dephospho-CoA. Dephospho-CoA + H2O <=> Pantetheine 4'-phosphate + AMP (R03036, EC 3.6.1.9). Catalysed by ectonucleotide pyrophosphatase/phosphodiesterase family member 1/3: 131526080, enpp1 (131527020).
- CoA + Apo-[acyl-carrier protein] => Acyl-carrier protein + Adenosine 3',5'-bisphosphate. CoA + Apo-[acyl-carrier protein] <=> Adenosine 3',5'-bisphosphate + Acyl-carrier protein (R01625, EC 2.7.8.-). Catalysed by 4'-phosphopantetheinyl transferase: aasdhppt (131520705).
- Pantetheine => Pantetheine 4'-phosphate. ATP + Pantetheine <=> ADP + Pantetheine 4'-phosphate (R02971, EC 2.7.1.33). Catalysed by type II pantothenate kinase: pank1a, pank1b, pank2.
- N-((R)-Pantothenoyl)-L-cysteine => (R)-4'-Phosphopantothenoyl-L-cysteine. ATP + N-((R)-Pantothenoyl)-L-cysteine <=> ADP + (R)-4'-Phosphopantothenoyl-L-cysteine (R04391, EC 2.7.1.33). Catalysed by type II pantothenate kinase: pank1a, pank1b, pank2.

Compounds on the reference map, across all species
CoA; Pyruvate; L-Aspartate; Adenosine 3',5'-bisphosphate; L-Cysteine; beta-Alanine; Uracil; 3-Methyl-2-oxobutanoic acid; L-Valine; Acyl-carrier protein; 5,6-Dihydrouracil; (R)-Pantoate; Spermine; Pantetheine; Pantothenate; Dephospho-CoA; 2-Dehydropantoate; (R)-4-Dehydropantoate; (R)-3,3-Dimethylmalate; Pantetheine 4'-phosphate; 3-Ureidopropionate; D-4'-Phosphopantothenate; Apo-[acyl-carrier protein]; N-((R)-Pantothenoyl)-L-cysteine; (R)-2,3-Dihydroxy-3-methylbutanoate; (R)-4'-Phosphopantothenoyl-L-cysteine; 3-Aminopropanal; Pantothenol; (S)-2-Acetolactate; (R)-4-Phosphopantoate

Modules complete in this genome
- Pyrimidine degradation, uracil => beta-alanine, thymine => 3-aminoisobutanoate (M00046)
- Coenzyme A biosynthesis, pantothenate => CoA (M00120)

Related pathways
- Glycolysis / Gluconeogenesis; Pyrimidine metabolism; Alanine, aspartate and glutamate metabolism; Cysteine and methionine metabolism; Arginine and proline metabolism; beta-Alanine metabolism; Propanoate metabolism
